Organism: Elachura formosa. Proteins placed by automatic annotation (unreviewed entries).

Other members. Genes: Papss2 (ELAFOR_R04754, A0A851UAK5), Papss1 (ELAFOR_R08175, A0A851UBH4)

Pathway: sulfate assimilation (sulfur metabolism) in Elachura formosa.
